L-homocysteine biosynthesis in Winogradskyella thalassocola

Class: Amino-acid biosynthesis. Proteins placed by automatic annotation (unreviewed entries).

Sub-pathway: L-homocysteine from S-adenosyl-L-homocysteine
Step 1 of 1: adenosylhomocysteinase (EC 3.13.2.1). Genes: ahcY (SAMN04489796_101835, A0A1G7XV15)
  S-adenosyl-L-homocysteine + H2O = L-homocysteine + adenosine [RHEA:21708]
